AGORA2 Bacteroides uniformis ERR1022271, a genome-scale metabolic model of Bacteroides uniformis ERR1022271: subsystems with one or two reactions

Aminobenzoate degradation
- 4-nitrophenyl phosphate(2-) + Water -> proton + hydrogenphosphate + 4-Hydroxynitrobenzene, p-Nitrophenol in the cytosol. 4-Nitrophenyl phosphate phosphohydrolase (EC 3.1.3.1, 3.1.3.2, 3.1.3.41), encoded by ERR1022271.contigs.RAST.CDS.2849 or ERR1022271.contigs.RAST.CDS.2065 or ERR1022271.contigs.RAST.CDS.199 or ERR1022271.contigs.RAST.CDS.972.

Phosphonate and phosphinate metabolism
- (2-Aminoethyl)phosphonate + Pyruvate -> L-alanine + Phosphonoacetaldehyde in the cytosol. 2 aminoethylphosphonate pyruvate transaminase (EC 2.6.1.37), encoded by ERR1022271.contigs.RAST.CDS.140.

Glutathione metabolism
- L-cysteinylglycine + Water -> L-cysteine + Glycine in the cytosol. Alanyl Aminopeptidase (Cys-Gly) (EC 3.4.11.1, 3.4.11.2, 3.4.11.23, 3.4.13.-, 3.4.13.18), encoded by (ERR1022271.contigs.RAST.CDS.3628 or ERR1022271.contigs.RAST.CDS.540) or (ERR1022271.contigs.RAST.CDS.1734 or ERR1022271.contigs.RAST.CDS.821) or ERR1022271.contigs.RAST.CDS.3032.
- 2 Reduced glutathione + Nicotinamide adenine dinucleotide phosphate <-> Oxidized glutathione + proton + Nicotinamide adenine dinucleotide phosphate - reduced in the cytosol. glutathione disulfide reductase (EC 1.8.1.7), no gene assigned.

Beta-alanine metabolism
- L-aspartate + proton -> beta-alanine + Carbon dioxide in the cytosol. Aspartate 1-Decarboxylase (EC 4.1.1.11, 4.1.1.15), encoded by ERR1022271.contigs.RAST.CDS.607.

Butanoate metabolism
- ATP + Butyrate <-> ADP + Butanoyl phosphate in the cytosol. Butyrate kinase, reversible (EC 2.7.2.7), encoded by ERR1022271.contigs.RAST.CDS.1917.
- Butanoyl-CoA + hydrogenphosphate <-> Butanoyl phosphate + Coenzyme A in the cytosol. Phosphate butyryltransferase (EC 2.3.1.19), encoded by ERR1022271.contigs.RAST.CDS.1916.

Benzoate degradation
- 2-Carboxy-2,5-dihydro-5-oxofuran-2-acetate + proton -> 5-Oxo-4,5-dihydrofuran-2-acetate + Carbon dioxide in the cytosol. 4-carboxymuconolactone decarboxylase (EC 4.1.1.44), encoded by ERR1022271.contigs.RAST.CDS.3765.

Nucleotide sugar metabolism
- dTTP + D-Glucose 1-phosphate + proton -> dTDP-glucose(2-) + Diphosphate in the cytosol. Glucose-1-Phosphate Thymidylyltransferase (EC 2.7.7.24), encoded by ERR1022271.contigs.RAST.CDS.3869 or ERR1022271.contigs.RAST.CDS.3037.
- dTDP-glucose(2-) -> dTDP-4-dehydro-6-deoxy-alpha-D-glucose(2-) + Water in the cytosol. DTDPglucose 4, 6-Dehydratase (EC 4.2.1.46), encoded by ERR1022271.contigs.RAST.CDS.3038.

tRNA Charging
- ATP + L-glutamate + tRNA (Glu) -> AMP + L-Glutamyl-tRNA(Glu) + Diphosphate in the cytosol. Glutamyl-tRNA synthetase (EC 6.1.1.17), encoded by ERR1022271.contigs.RAST.CDS.582.

Tetrahydrobiopterin metabolism
- GTP + Water -> 7,8-dihydroneopterin 3-triphosphate(4-) + Formate + proton in the cytosol. GTP Cyclohydrolase I (EC 3.5.4.16), encoded by ERR1022271.contigs.RAST.CDS.2815.

Miscellaneous
- Carbon dioxide + Water <-> proton + Bicarbonate in the cytosol. Carboxylic Acid Dissociation (EC 4.2.1.1), encoded by ERR1022271.contigs.RAST.CDS.3403.

Squalene and cholesterol synthesis
- Isopentenyl diphosphate <-> Dimethylallyl diphosphate in the cytosol. Isopentenyl-Diphosphate D-Isomerase (EC 5.3.3.2), encoded by ERR1022271.contigs.RAST.CDS.1685 or ERR1022271.contigs.RAST.CDS.2866.

Glyoxylate and dicarboxylate metabolism
- proton + (S)-lactaldehyde + Nicotinamide adenine dinucleotide - reduced <-> (S)-propane-1,2-diol + Nicotinamide adenine dinucleotide in the cytosol. lacaldehyde reductase (S-propane-1,2-diol forming) (EC 1.1.1.77), encoded by ERR1022271.contigs.RAST.CDS.2112.
- 2-phosphonatoglycolate(3-) + Water -> glycolate + hydrogenphosphate in the cytosol. Phosphoglycolate Phosphatase (EC 3.1.3.18), encoded by ERR1022271.contigs.RAST.CDS.1689 or ERR1022271.contigs.RAST.CDS.597.

Aminophosphonate metabolism
- Water + Phosphonoacetaldehyde -> Acetaldehyde + hydrogenphosphate in the cytosol. phosphonoacetaldehyde hydrolase (EC 3.11.1.1), encoded by ERR1022271.contigs.RAST.CDS.141.

Oxidative phosphorylation
- Water + Diphosphate -> proton + 2 hydrogenphosphate in the cytosol. Inorganic Diphosphatase (EC 3.6.1.1), no gene assigned.
- Water + triphosphate(5-) -> proton + hydrogenphosphate + Diphosphate in the cytosol. Inorganic Triphosphatase (EC 3.6.1.25), no gene assigned.

Others
- Nicotinamide adenine dinucleotide phosphate + Protein dithiol <-> proton + Nicotinamide adenine dinucleotide phosphate - reduced + Protein disulfide in the cytosol. NADPH protein-disulfide oxidoreductase, encoded by ERR1022271.contigs.RAST.CDS.423.
- Water + Peptide-L-methionine + Oxidized thioredoxin <-> Peptide-L-methionine (R)-S-oxide + Reduced thioredoxin in the cytosol. Peptide-methionine thioredoxin-disulfide S-oxidoreductase, encoded by ERR1022271.contigs.RAST.CDS.2953.

Sulfur metabolism
- ATP + GTP + Water + sulfate -> 5-adenylyl sulfate(2-) + GDP + hydrogenphosphate + Diphosphate in the cytosol. Sulfate adenyltransferase (EC 2.7.7.4), encoded by ERR1022271.contigs.RAST.CDS.1519 and ERR1022271.contigs.RAST.CDS.1518.
- proton + Nicotinamide adenine dinucleotide phosphate - reduced + Oxidized thioredoxin <-> Nicotinamide adenine dinucleotide phosphate + Reduced thioredoxin in the cytosol. Thioredoxin reductase (EC 1.8.1.9), encoded by ERR1022271.contigs.RAST.CDS.3132.

ROS detoxification
- 2 proton + 2 superoxide -> Hydrogen peroxide + O2 in the cytosol. Superoxide Dismutase (EC 1.15.1.1), encoded by ERR1022271.contigs.RAST.CDS.3643.
- Hydrogen peroxide + Reduced thioredoxin -> 2 Water + Oxidized thioredoxin in the cytosol. hydrogen peroxide reductase (thioredoxin) (EC 1.11.1.7), encoded by ERR1022271.contigs.RAST.CDS.1599 or ERR1022271.contigs.RAST.CDS.4107.